Organism: Populus trichocarpa
Source: MapMan bin assignment (PLAZA 5.0)

Genes assigned to this bin (2):
- LOC7460006 (protein BLISTER)
- LOC7480905 (protein BLISTER)

MapMan bin: Chromatin organisation > post-translational histone modification > histone lysine methylation > class-I histone methyltransferase activities > PRC2 histone methylation complex > associated protein factors > chromatin-silencing modulator (BLI)
Identifier: 12.3.3.2.1.2.3
Parent bin: Chromatin organisation > post-translational histone modification > histone lysine methylation > class-I histone methyltransferase activities > PRC2 histone methylation complex > associated protein factors
